L-asparagine degradation I

Organism: Oryza barthii
Source: ObarthiiCyc enzyme list, placed on PMN pathways by enzyme name (computationally predicted pathway/genome database)

Reactions in order:
1. L-asparagine + H2O => L-aspartate + ammonium (EC 3.5.1.38, 3.5.1.1; ASPARAGHYD-RXN; location: periplasm (sensu Gram-negative Bacteria), cytosol)
   enzyme: asparaginase, encoded by OBART04G27670, OBART03G25190, OBART04G30060, OBART02G25220, OBART02G25230
   enzyme: L-asparaginase, encoded by OBART04G20770

Genes (6): OBART04G27670, OBART03G25190, OBART04G30060, OBART04G20770, OBART02G25220, OBART02G25230

Identifier: ASPARAGINE-DEG1-PWY
Pathway class: L-asparagine Degradation
Evidence in the reference record: experimental

Summary (from the reference record of this pathway):
Asparagine is the first amino acid discovered in plants. It is the major nitrogen transport and storage compound. In plants, asparagine is further metabolized in two routes, via asparaginase (see asparagine degradation I) or asparagine aminotransferase (see asparagine degradation II). Studies in pea suggested that the predominant route differs in different tissues. The asparaginase pathway predominates in seeds, whereas the aminotransferase pathway predominates in leaves. In the asparaginase pathway, as depicted here, asparagine is deaminated to release aspartate and ammonia. The liberated ammonia is reassimilated and utilized in synthesis of all nitrogen-containing-compounds of the cell and in particular the amino acids. In plants, there is no evidence that the other product aspartate is further metabolized to phosphoenolpyruvate as depicted in the MetaCyc human pathway (asparagine degradation I).
